Citrate cycle (TCA cycle) - Desulfosarcina sp. BuS5
KEGG pathway desb00020
Organism: Desulfosarcina sp. BuS5 (Prokaryotes > Bacteria > Thermodesulfobacteriota > Desulfosarcina)
Projected from a reference pathway through KEGG orthologs, so not all of it need apply to this organism.
Class: Metabolism > Carbohydrate metabolism

[Reactions]
  Succinate <=> Fumarate. Quinone + Succinate <=> Hydroquinone + Fumarate (R02164, EC 1.3.5.1). Catalysed by succinate dehydrogenase flavoprotein subunit: BuS5_02229; succinate dehydrogenase iron-sulfur subunit: BuS5_02230.
  Fumarate <=> (S)-Malate. (S)-Malate <=> Fumarate + H2O (R01082, EC 4.2.1.2). Catalysed by fumarate hydratase, class I: BuS5_03340.
